RNA biosynthesis > organelle machinery > RNA polymerase activities > plastid-encoded RNA polymerase (PEP) complex > regulatory co-factor components > component TAC18
Lupinus albus, MapMan bin assignment (PLAZA 5.0)

Identifier: 15.6.1.2.3.8
Parent bin: RNA biosynthesis > organelle machinery > RNA polymerase activities > plastid-encoded RNA polymerase (PEP) complex > regulatory co-factor components

Genes assigned to this bin (1):
- Lalb_Chr10g0105691
